# miR-224-5p (seed AAGUCAC)

Organism: Mus musculus
Source: TargetScanHuman 8.0
Method: default predictions from seed matches in 3' UTRs; a lower score predicts stronger repression; sites lie in this species' sequence aligned to the human 3' UTR, and genes are matched by the human symbol

Members: mmu-miR-224-5p UAAGUCACUAGUGGUUCCGUU

Cumulative weighted context++ score -0.4 or lower (9):
H3f3b, Cpne8, Zdhhc20, Hoxd10, Dennd5b, Ism1, ZNF174, Ptx3, Sppl3

Score from -0.4 to -0.2 (49):
- Kdm3a (lysine (K)-specific demethylase 3A)
- Tmem178b (transmembrane protein 178B)
- Kif23 (kinesin family member 23)
- Inip (INTS3 and NABP interacting protein)
- Tigd2 (tigger transposable element derived 2)
- Ralbp1 (ralA binding protein 1)
- Rnf38 (ring finger protein 38)
- Pdcl (phosducin-like)
- Wnt9a (WNT family member 9A)
- KLLN
- Enah (ENAH actin regulator)
- Cds2 (CDP-diacylglycerol synthase 2)
- Pygo1 (pygopus 1)
- Tub (TUB bipartite transcription factor)
- Gabrp (gamma-aminobutyric acid type A receptor subunit pi)
- Gtsf1 (gametocyte specific factor 1)
- Zbtb14 (zinc finger and BTB domain containing 14)
- Hoxa5 (homeobox A5)
- Zfp207 (zinc finger protein 207)
- Wdr26 (WD repeat domain 26)
- Gpn1 (GPN-loop GTPase 1)
- Fank1 (fibronectin type 3 and ankyrin repeat domains 1)
- Egr2 (early growth response 2)
- St8sia1 (ST8 alpha-N-acetyl-neuraminide alpha-2,8-sialyltransferase 1)
- Hmox2 (heme oxygenase 2)
- Rflnb (refilin B)
- Gpc4 (glypican 4)
- Nr4a1 (nuclear receptor subfamily 4, group A, member 1)
- Nuak1 (NUAK family, SNF1-like kinase, 1)
- Tpk1 (thiamine pyrophosphokinase)
- Cyb561a3 (cytochrome b561 family, member A3)
- Ap2m1 (adaptor-related protein complex 2, mu 1 subunit)
- Rbm10 (RNA binding motif protein 10)
- U2surp (U2 snRNP-associated SURP domain containing)
- Itm2b (integral membrane protein 2B)
- Prr3 (proline-rich polypeptide 3)
- Cyrib (CYFIP related Rac1 interactor B)
- Mafg (Maf bZIP transcription factor G)
- Cast (calpastatin)
- Usp3 (ubiquitin specific peptidase 3)
- Gdf11 (growth differentiation factor 11)
- Casc3 (exon junction complex subunit)
- Phox2b (paired-like homeobox 2b)
- Ccdc178 (coiled coil domain containing 178)
- Ccdc71 (coiled-coil domain containing 71)
- Sdc4 (syndecan 4)
- Il1rn (interleukin 1 receptor antagonist)
- Copz1 (coatomer protein complex, subunit zeta 1)
- Stimate (STIM activating enhancer)

Score weaker than -0.2, or not scored (209):
Acin1, Aff3, Akirin1, Ammecr1, Angpt2, Ankrd40, Ankrd52, Apba2, Apool, Arhgap21, Arhgef12, Asb7, Atl3, Atp11a, Atp1b3, Atp8b2, Azin1, Baz2a, Bcl2l2, Brpf3, C15orf61, C16orf87, C17orf85, C18orf25, C19orf47,
C1galt1, C21orf128, C2orf49, Cadm1, Cbx7, Ccdc120, Cd84, Cdhr1, Cdk9, Cemip2, Cep85l, Crebrf, Crkl, Csrnp3, Cxcl5, Cxcr5, Ddx3x, Dio1, Dnajb1, Dnm1, Dot1l, Dpysl2, Dpysl4, Dpysl5, Dr1,
Efna3, Eif1ax, Emx1, Epc2, Epha2, Eya4, Fkbp14, Fndc5, Focad, Fosb, Fzd5, G6pc3, Gabre, Gan, Ggnbp2, Gpr173, Grin2b, Grwd1, Gtpbp2, Gucy1a1, Gxylt2, Hcn1, Hes5, Hif1an, Hipk3,
Hmgcr, Hnrnpc, Hnrnpf, Hnrnpu, Id3, Igf2r, Ino80d, Ints8, Ipo7, Ippk, Kat6a, Kcnh1, Kctd12, Kdm2a, Kdm7a, KIAA0087, KIAA1239, Klhl23, Kpna4, Kpna6, L1cam, Lcor, Ldb3, Lhx4, Maf1,
Magi3, Map1b, Mapk8, Marchf9, Mbnl2, Med1, Med28, Mfsd6, Mgat4b, Minpp1, Mreg, Mrpl4, Ncs1, Notum, Nova2, Npas4, Nufip2, Nup153, Onecut3, Opcml, Otub2, Otud4, Pbx3, Pcgf5, Pcnx1,
Pde1c, Pde3b, Pgm3, Phf12, Phlpp1, Pik3c2a, Pin4, Pip4k2b, Pja2, Plag1, Plpp3, Pou2f1, Ppil4, Ppip5k2, Ppp2r1b, Prdm5, Psmc6, Pten, Ptgis, Qki, Rab10, Rab3b, Rab3c, Rasa2, Rbfox1,
Rbm27, Rer1, Rere, Rps6ka3, Sar1a, Sec14l5, Sema4f, Septin3, Serpine1, Sesn3, Sf1, Sfpq, Sh3bp5, Shc3, Skor1, Slc12a5, Slc25a12, Slc4a4, Slco2b1, Smad5, Sp7, Sptlc2, St3gal6, Stat5b, Stau2,
Sufu, Supt16, Syngr1, Syt2, Tcerg1, Thap6, Thra, Tial1, Tmem108, Tmem168, Tprg1, Tra2b, Trabd2b, Trim44, Trim9, Ttc3, Ube2g1, Ube2n, Ubn2, Ubqln2, Unc13a, Usp37, Wasf2, Wdr37, Wrap73,
Wtip, Xylt1, Yif1b, Yod1, Zbtb20, Zbtb34, Zfhx4, Zfp423, Zzef1
